A KEGG organism pathway
Organism: Opitutaceae bacterium TAV5 (Prokaryotes > Bacteria > Verrucomicrobiota > unclassified Opitutaceae)
Genes are placed on KEGG's reference pathway by orthology. The organism may not use every step.

Reaction sequence 1 (genes listed for only part of it):
Step 1: D-Glyceraldehyde 3-phosphate + Pyruvate <=> 1-Deoxy-D-xylulose 5-phosphate. Pyruvate + D-Glyceraldehyde 3-phosphate <=> 1-Deoxy-D-xylulose 5-phosphate + CO2 (R05636, EC 2.2.1.7). Catalysed by 1-deoxy-D-xylulose-5-phosphate synthase: OPIT5_17245.
Step 2: 1-Deoxy-D-xylulose 5-phosphate => 2-C-Methyl-D-erythritol 4-phosphate. 2-C-Methyl-D-erythritol 4-phosphate + NADP+ <=> 1-Deoxy-D-xylulose 5-phosphate + NADPH + H+ (R05688, EC 1.1.1.267). Catalysed by 1-deoxy-D-xylulose-5-phosphate reductoisomerase: OPIT5_25155.
Step 3: 2-C-Methyl-D-erythritol 4-phosphate => 4-(Cytidine 5'-diphospho)-2-C-methyl-D-erythritol. 2-C-Methyl-D-erythritol 4-phosphate + CTP <=> 4-(Cytidine 5'-diphospho)-2-C-methyl-D-erythritol + Diphosphate (R05633, EC 2.7.7.60). Catalysed by 2-C-methyl-D-erythritol 4-phosphate cytidylyltransferase: OPIT5_26145.
Step 4: 4-(Cytidine 5'-diphospho)-2-C-methyl-D-erythritol => 2-Phospho-4-(cytidine 5'-diphospho)-2-C-methyl-D-erythritol. 4-(Cytidine 5'-diphospho)-2-C-methyl-D-erythritol + ATP <=> 2-Phospho-4-(cytidine 5'-diphospho)-2-C-methyl-D-erythritol + ADP (R05634, EC 2.7.1.148). Catalysed by 4-diphosphocytidyl-2-C-methyl-D-erythritol kinase: OPIT5_14920.
Step 5: 2-Phospho-4-(cytidine 5'-diphospho)-2-C-methyl-D-erythritol => 2-C-Methyl-D-erythritol 2,4-cyclodiphosphate. 2-Phospho-4-(cytidine 5'-diphospho)-2-C-methyl-D-erythritol <=> 2-C-Methyl-D-erythritol 2,4-cyclodiphosphate + CMP (R05637, EC 4.6.1.12). Catalysed by 2-C-methyl-D-erythritol 2,4-cyclodiphosphate synthase: OPIT5_24205.
Step 6: 2-C-Methyl-D-erythritol 2,4-cyclodiphosphate => 1-Hydroxy-2-methyl-2-butenyl 4-diphosphate. 2-C-Methyl-D-erythritol 2,4-cyclodiphosphate + 2 Reduced ferredoxin <=> 1-Hydroxy-2-methyl-2-butenyl 4-diphosphate + H2O + 2 Oxidized ferredoxin (R08689, EC 1.17.7.1). Catalysed by (E)-4-hydroxy-3-methylbut-2-enyl-diphosphate synthase: OPIT5_25145. Alternatively: 1-Hydroxy-2-methyl-2-butenyl 4-diphosphate + H2O + Oxidized flavodoxin <=> 2-C-Methyl-D-erythritol 2,4-cyclodiphosphate + Reduced flavodoxin (R10859, EC 1.17.7.3). Catalysed by (E)-4-hydroxy-3-methylbut-2-enyl-diphosphate synthase: OPIT5_25145.
Step 7: 1-Hydroxy-2-methyl-2-butenyl 4-diphosphate => Isopentenyl diphosphate. Reaction R05884. No gene is listed for this step.
Step 8: Isopentenyl diphosphate <=> Dimethylallyl diphosphate. Reaction R01123. No gene is listed for this step.

Reaction sequence 2:
Step 1: Dimethylallyl diphosphate + Isopentenyl diphosphate => Geranyl diphosphate. Dimethylallyl diphosphate + Isopentenyl diphosphate <=> Diphosphate + Geranyl diphosphate (R01658, EC 2.5.1.1). Catalysed by geranylgeranyl diphosphate synthase, type II: OPIT5_03120.
Step 2: Geranyl diphosphate + Isopentenyl diphosphate => trans,trans-Farnesyl diphosphate. Geranyl diphosphate + Isopentenyl diphosphate <=> Diphosphate + trans,trans-Farnesyl diphosphate (R02003, EC 2.5.1.10). Catalysed by geranylgeranyl diphosphate synthase, type II: OPIT5_03120.
Step 3: trans,trans-Farnesyl diphosphate + Isopentenyl diphosphate => Geranylgeranyl diphosphate. trans,trans-Farnesyl diphosphate + Isopentenyl diphosphate <=> Diphosphate + Geranylgeranyl diphosphate (R02061, EC 2.5.1.29). Catalysed by geranylgeranyl diphosphate synthase, type II: OPIT5_03120.

Further reactions:
- trans,trans-Farnesyl diphosphate => di-trans,poly-cis-Undecaprenyl diphosphate. trans,trans-Farnesyl diphosphate + 8 Isopentenyl diphosphate <=> di-trans,poly-cis-Undecaprenyl diphosphate + 8 Diphosphate (R06447, EC 2.5.1.31). Catalysed by undecaprenyl diphosphate synthase: OPIT5_25165.
- trans,trans-Farnesyl diphosphate => all-trans-Octaprenyl diphosphate. trans,trans-Farnesyl diphosphate + 5 Isopentenyl diphosphate <=> all-trans-Octaprenyl diphosphate + 5 Diphosphate (R09248, EC 2.5.1.90). Catalysed by octaprenyl-diphosphate synthase: OPIT5_13500.
- S-Farnesyl protein => Protein C-terminal S-farnesyl-L-cysteine. S-Farnesyl protein + H2O <=> Protein C-terminal S-farnesyl-L-cysteine + Peptide (R09845, EC 3.4.24.84). Catalysed by STE24 endopeptidase: OPIT5_30480.

Name of this pathway: Terpenoid backbone biosynthesis - Opitutaceae bacterium TAV5
KEGG pathway obt00900
Class: Metabolism > Metabolism of terpenoids and polyketides
